ISCA2: predicted functional interactions
Reactome functional interaction network. Organism: Homo sapiens.

- ISCA2 has a predicted functional interaction (classifier score) with IBA57 (0.91).